Arginine biosynthesis - Aurantimonas sp. HBX-1
KEGG pathway aub00220
Organism: Aurantimonas sp. HBX-1 (Prokaryotes > Bacteria > Alphaproteobacteria > Aurantimonas)
Derived from the reference map by orthology, which does not show that the pathway is active here.
Class: Metabolism > Amino acid metabolism

## Ornithine biosynthesis, glutamate => ornithine (module M00028, complete in this genome)
(1) L-Glutamate => N-Acetyl-L-glutamate. Acetyl-CoA + L-Glutamate <=> CoA + N-Acetyl-L-glutamate (R00259, EC 2.3.1.1). Catalysed by glutamate N-acetyltransferase / amino-acid N-acetyltransferase: argJ (LXB15_01915).
(2) N-Acetyl-L-glutamate => N-Acetyl-L-glutamate 5-phosphate. ATP + N-Acetyl-L-glutamate <=> ADP + N-Acetyl-L-glutamate 5-phosphate (R02649, EC 2.7.2.8). Catalysed by acetylglutamate kinase: argB (LXB15_16985).
(3) N-Acetyl-L-glutamate 5-phosphate => N-Acetyl-L-glutamate 5-semialdehyde. N-Acetyl-L-glutamate 5-semialdehyde + Orthophosphate + NADP+ <=> N-Acetyl-L-glutamate 5-phosphate + NADPH + H+ (R03443, EC 1.2.1.38). Catalysed by N-acetyl-gamma-glutamyl-phosphate reductase: argC (LXB15_10560).
(4) N-Acetyl-L-glutamate 5-semialdehyde => N-Acetylornithine. N-Acetylornithine + 2-Oxoglutarate <=> N-Acetyl-L-glutamate 5-semialdehyde + L-Glutamate (R02283, EC 2.6.1.11). Catalysed by acetylornithine/N-succinyldiaminopimelate aminotransferase: LXB15_14030.
(5) N-Acetylornithine => L-Ornithine. N-Acetylornithine + H2O <=> Acetate + L-Ornithine (R00669, EC 3.5.1.16). Catalysed by acetylornithine deacetylase: argE (LXB15_11145). Alternatively: N-Acetylornithine + L-Glutamate <=> L-Ornithine + N-Acetyl-L-glutamate (R02282, EC 2.3.1.35). Catalysed by glutamate N-acetyltransferase / amino-acid N-acetyltransferase: argJ.

## Arginine biosynthesis, ornithine => arginine (module M00844, complete in this genome)
(1) Carbamoyl phosphate + L-Ornithine => L-Citrulline. Carbamoyl phosphate + L-Ornithine <=> Orthophosphate + L-Citrulline (R01398, EC 2.1.3.3). Catalysed by ornithine carbamoyltransferase: argF (LXB15_14025).
(2) L-Citrulline + L-Aspartate => N-(L-Arginino)succinate. ATP + L-Citrulline + L-Aspartate <=> AMP + Diphosphate + N-(L-Arginino)succinate (R01954, EC 6.3.4.5). Catalysed by argininosuccinate synthase: LXB15_20270.
(3) N-(L-Arginino)succinate => L-Arginine + Fumarate. N-(L-Arginino)succinate <=> Fumarate + L-Arginine (R01086, EC 4.3.2.1). Catalysed by argininosuccinate lyase: argH (LXB15_01690).

## Ornithine-ammonia cycle (module M00978, partly present)
(1) Ammonia => L-Glutamine. ATP + L-Glutamate + Ammonia <=> ADP + Orthophosphate + L-Glutamine (R00253, EC 6.3.1.2). Catalysed by glutamine synthetase: LXB15_16620, glnA (LXB15_08925).
(2) L-Glutamine => Carbamoyl phosphate. 2 ATP + L-Glutamine + HCO3- + H2O <=> 2 ADP + Orthophosphate + L-Glutamate + Carbamoyl phosphate (R00575, EC 6.3.5.5). Catalysed by carbamoyl-phosphate synthase large subunit: carB (LXB15_10425); carbamoyl-phosphate synthase small subunit: carA (LXB15_11780).
(3) Carbamoyl phosphate => L-Citrulline. Reaction R01398 (argF), as in step 1 of module M00844.
(4) L-Citrulline => N-(L-Arginino)succinate. Reaction R01954 (LXB15_20270), as in step 2 of module M00844.
(5) N-(L-Arginino)succinate => L-Arginine. Reaction R01086 (argH), as in step 3 of module M00844.
(6) L-Arginine => CO2 + Ammonia. Reaction R13308. No gene is listed for this step.

## Further reactions
* N-Acetyl-L-citrulline => L-Citrulline. N-Acetyl-L-citrulline + H2O <=> Acetate + L-Citrulline (R09107, EC 3.5.1.16). Catalysed by acetylornithine deacetylase: argE.
* L-Glutamate <=> Ammonia. L-Glutamate + NAD+ + H2O <=> 2-Oxoglutarate + Ammonia + NADH + H+ (R00243, EC 1.4.1.2). Catalysed by glutamate dehydrogenase: LXB15_19610.
* L-Glutamine => Ammonia. L-Glutamine + H2O <=> L-Glutamate + Ammonia (R00256, EC 3.5.1.2, 6.3.5.5). Catalysed by carbamoyl-phosphate synthase large subunit: carB; carbamoyl-phosphate synthase small subunit: carA; phosphoribosylformylglycinamidine synthase subunit PurQ / glutaminase: purQ (LXB15_07855).
* Urea => Ammonia + HCO3-. Urea + 2 H2O <=> HCO3- + 2 Ammonia (R13420, EC 3.5.1.5). Catalysed by urease subunit alpha: ureC (LXB15_01110); urease subunit beta: LXB15_01085; urease subunit gamma: LXB15_01070.
* 2-Oxoglutarate => L-Glutamate. L-Aspartate + 2-Oxoglutarate <=> Oxaloacetate + L-Glutamate (R00355, EC 2.6.1.1). Catalysed by aspartate aminotransferase: LXB15_05065, LXB15_06440.

## Compounds on the reference map, across all species
CO2; Ammonia; L-Glutamate; 2-Oxoglutarate; L-Aspartate; L-Arginine; L-Glutamine; L-Ornithine; Urea; Fumarate; Carbamoyl phosphate; L-Citrulline; N-Acetylornithine; N-Acetyl-L-glutamate; Urea-1-carboxylate; N-Acetyl-L-glutamate 5-semialdehyde; N-(L-Arginino)succinate; N-Acetyl-L-glutamate 5-phosphate; N-Acetyl-L-citrulline; LysW-L-glutamate; LysW-L-glutamyl 5-phosphate; LysW-L-glutamate 5-semialdehyde; LysW-L-ornithine

## Modules complete in this genome
* Ornithine biosynthesis, glutamate => ornithine (M00028)
* Arginine biosynthesis, ornithine => arginine (M00844)

## Related pathways
* Citrate cycle (TCA cycle); Pyrimidine metabolism; Alanine, aspartate and glutamate metabolism; Arginine and proline metabolism; D-Amino acid metabolism; Nitrogen metabolism
